Butanoate metabolism - Ignicoccus islandicus
KEGG pathway iis00650
Organism: Ignicoccus islandicus (Prokaryotes > Archaea > Thermoproteota > Ignicoccus)
Projected from a reference pathway through KEGG orthologs, so not all of it need apply to this organism.
Class: Metabolism > Carbohydrate metabolism

## Reactions
Acetyl-CoA <=> Acetoacetyl-CoA. 2 Acetyl-CoA <=> CoA + Acetoacetyl-CoA (R00238, EC 2.3.1.9). Catalysed by acetyl-CoA C-acetyltransferase: EYM_00425, EYM_01350.
Acetoacetyl-CoA + Acetyl-CoA => (S)-3-Hydroxy-3-methylglutaryl-CoA. (S)-3-Hydroxy-3-methylglutaryl-CoA + CoA <=> Acetyl-CoA + H2O + Acetoacetyl-CoA (R01978, EC 2.3.3.10). Catalysed by hydroxymethylglutaryl-CoA synthase: EYM_01345.
Succinate <=> Fumarate. Quinone + Succinate <=> Hydroquinone + Fumarate (R02164, EC 1.3.5.1). Catalysed by succinate dehydrogenase flavoprotein subunit: sdhA (EYM_05140); succinate dehydrogenase cytochrome b subunit: EYM_01330.
Pyruvate => (S)-2-Acetolactate. (S)-2-Acetolactate + CO2 <=> 2 Pyruvate (R00226, EC 2.2.1.6). Catalysed by acetolactate synthase I/II/III large subunit: EYM_07325; acetolactate synthase II small subunit: EYM_07320.
Pyruvate => Acetyl-CoA. 2 Reduced ferredoxin + Acetyl-CoA + CO2 + 2 H+ <=> 2 Oxidized ferredoxin + Pyruvate + CoA (R01196, EC 1.2.7.1, 1.2.7.11). Catalysed by pyruvate ferredoxin oxidoreductase alpha subunit: EYM_04020; pyruvate ferredoxin oxidoreductase beta subunit: EYM_04015; pyruvate ferredoxin oxidoreductase delta subunit: EYM_04025; pyruvate ferredoxin oxidoreductase gamma subunit: EYM_04030; 2-oxoglutarate/2-oxoacid ferredoxin oxidoreductase subunit alpha: EYM_04795; 2-oxoglutarate/2-oxoacid ferredoxin oxidoreductase subunit beta: EYM_04800.
Vinylacetyl-CoA <=> Crotonoyl-CoA (R03031, EC 5.3.3.3). Catalysed by 4-hydroxybutyryl-CoA dehydratase / vinylacetyl-CoA-Delta-isomerase: EYM_00450.
4-Hydroxybutyryl-CoA <=> Crotonoyl-CoA. 4-Hydroxybutyryl-CoA <=> Crotonoyl-CoA + H2O (R10782, EC 4.2.1.120). Catalysed by 4-hydroxybutyryl-CoA dehydratase / vinylacetyl-CoA-Delta-isomerase: EYM_00450.
